One subsystem of Gut microbiome atlas model msp_1402, a genome-scale metabolic model of unclassified Lachnospiraceae (metagenomic species pangenome msp_1402): 12 reactions.
The model file names no subsystems; reactions are grouped by the subsystem or pathway that their identifiers have in BiGG, VMH, KEGG or MetaCyc, so a group may be only a fragment of its pathway.

- Pyruvate + H+ + Glyceraldehyde3-phosphate => CO2 + 1-deoxy-D-xylulose5-phosphate in the cytosol. 1-Deoxy-D-xylulose-5-phosphate pyruvate-lyase (carboxylating) (EC 2.2.1.7), no gene assigned.
- L-Cysteine + C15811 <=> L-Alanine + C15812 in the cytosol. L-cysteine:[ThiI] sulfurtransferase (EC 2.8.1.7), no gene assigned.
- H2O + TPP => Phosphate + H+ + Thiamine phosphate in the cytosol. Thiamin diphosphate phosphohydrolase (EC 3.6.1.15), no gene assigned.
- ATP + Thiamine phosphate <=> ADP + TPP in the cytosol. ATP:thiamin-phosphate phosphotransferase (EC 2.7.4.16), no gene assigned.
- ATP + TPP <=> ADP + Thiamin triphosphate in the cytosol. ATP:thiamin pyrophosphotransferase (EC 2.7.4.15, 2.7.6.2), no gene assigned.
- H2O + Thiamine phosphate => Phosphate + H+ + Thiamin in the cytosol. thiamin phosphatase, extracellular (EC 3.1.3.-, 3.1.3.2), no gene assigned.
- ATP + Thiamin => AMP + TPP in the cytosol. ATP:thiamin pyrophosphotransferase (EC 2.7.6.2), no gene assigned.
- H2O + Thiamin => H+ + Toxopyrimidine + 4-Methyl-5--2-hydroxyethyl-thiazole in the cytosol. Thiamin hydrolase (EC 3.5.99.2), no gene assigned.
- ATP + Toxopyrimidine => ADP + 4-Amino-5-phosphomethyl-2-methylpyrimidine in the cytosol. ATP:4-amino-5-hydroxymethyl-2-methylpyrimidine 5-phosphotransferase (EC 2.7.1.49), no gene assigned.
- ATP + 4-Amino-5-phosphomethyl-2-methylpyrimidine <=> ADP + 4-Amino-2-methyl-5-diphosphomethylpyrimidine in the cytosol. ATP:4-amino-2-methyl-5-phosphomethylpyrimidine phosphotransferase (EC 2.7.4.7), no gene assigned.
- H+ + 4-Methyl-5--2-phosphoethyl-thiazole + 4-Amino-2-methyl-5-diphosphomethylpyrimidine <=> PPi + Thiamine phosphate in the cytosol. 2-Methyl-4-amino-5-hydroxymethylpyrimidine-diphosphate:4-methyl-5- (EC 2.5.1.3), no gene assigned.
- ATP + 4-Methyl-5--2-hydroxyethyl-thiazole => ADP + 4-Methyl-5--2-phosphoethyl-thiazole in the cytosol. ATP:4-methyl-5-(2-hydroxyethyl)-thiazole 2-phosphotransferase (EC 2.7.1.50), no gene assigned.

Subsystem: Thiamine metabolism